Pyridoxal phosphate biosynthesis in Lederbergia lenta NCTC4824

Genome GCF_900478165.1 (Bacilli); 5 of 8 orthologous groups present.

- PdxB, 4-phosphoerythronate dehydrogenase (COG1052; EC 1.1.1.290): DQN84_RS05335 (WP_066136150.1, 323 aa)
- dxs, Deoxyxylulose-5-phosphate synthase (COG1154; EC 2.2.1.7): DQN84_RS08585 (WP_066140851.1, 630 aa)
- pdxA, 4-hydroxy-L-threonine phosphate dehydrogenase PdxA (COG1995; EC 1.1.1.262): DQN84_RS09165 (WP_066140895.1, 332 aa)
- SNZ1, Pyridoxal 5'-phosphate synthase subunit PdxS (COG0214; EC 4.3.3.6): DQN84_RS00090 (WP_066146084.1, 293 aa)
- SNZ2, Pyridoxal 5'-phosphate synthase subunit PdxT (glutamine amidotransferase) (COG0311; EC 4.3.3.6): DQN84_RS00095 (WP_066146087.1, 199 aa)
Not found in this genome: pdxJ (COG0854), pdxK (COG2240), pdxH (COG0259)
